A KEGG organism pathway
Organism: Fretibacter rubidus (Prokaryotes > Bacteria > Alphaproteobacteria > Fretibacter)
Projected from a reference pathway through KEGG orthologs, so not all of it need apply to this organism.
Only part of this genome's gene assignments is listed here.

[Genes]
* cysE (AB6B37_05000): serine O-acetyltransferase [K00640; EC 2.3.1.30]

The pathway described above: Exopolysaccharide biosynthesis - Fretibacter rubidus
KEGG pathway frb00543
Class: Metabolism > Glycan biosynthesis and metabolism
